One subsystem of EMBL GEMs Bacillus glycinifermentans, a genome-scale metabolic model of Bacillus glycinifermentans: 21 reactions and 25 genes.
The model file names no subsystems; reactions are grouped by the subsystem or pathway that their identifiers have in BiGG, VMH, KEGG or MetaCyc, so a group may be only a fragment of its pathway.

reaction | equation | compartment | EC | gene rule | PMID
Aldehyde dehydrogenase  propanal  NAD | H2O + NAD+ + Propanal => 2 H+ + NADH + Propionate (n-C3:0) | cytosol | - | EQZ20_RS12650 or yfmT | -
Aldehyde dehydrogenase  aminoacetaldehyde  NAD | H2O + NAD+ + Aminoacetaldehyde => Glycine + H+ + NADH | cytosol | - | EQZ20_RS12650 or yfmT | -
Aldehyde dehydrogenase  hexanal  NAD | H2O + NAD+ + Hexanal => 2 H+ + Hexanoate (n-C6:0) + NADH | cytosol | 1.2.1.3, 1.2.1.36, 1.2.1.48 | EQZ20_RS12650 or yfmT | -
Arabinose reductase | L-Arabinose + H+ + NADPH <=> NADP+ + L Arabinitol | cytosol | 1.1.1.2, 1.1.1.21 | EQZ20_RS19960 or WP_099047065.1 | -
Beta glucosidase  cellobiose | H2O + Cellobiose => 2 D-Glucose | extracellular space | 3.2.1.21, 3.2.1.74 | EQZ20_RS23745 | -
Beta glucosidase  methyl alpha D glucoside | H2O + Alpha Methyl D glucoside => D-Glucose + Methanol | extracellular space | 3.2.1.21 | EQZ20_RS23745 | -
Beta glucosidase | H2O + Beta Methylglucoside => D-Glucose + Methanol | extracellular space | 3.2.1.21 | EQZ20_RS23745 | -
Galactarate dehydratase | D Galactarate => H2O + 5 Dehydro 4 deoxy D glucarate | cytosol | 4.2.1.42 | garD | -
5 dehydro 4 deoxyglucarate aldolase | 5 Dehydro 4 deoxy D glucarate => Pyruvate + 2 Hydroxy 3 oxopropanoate | cytosol | 4.1.2.20 | - | -
2 hydroxy 3 oxopropionate reductase  NAD | (R)-Glycerate + NAD+ <=> H+ + NADH + 2 Hydroxy 3 oxopropanoate | cytosol | 1.1.1, 1.1.1.60 | EQZ20_RS08270 | -
Glucarate dehydratase | D-Glucarate => H2O + 5 Dehydro 4 deoxy D glucarate | cytosol | 4.2.1.40 | gudD | -
Glyoxalate carboligase | 2 Glyoxylate + H+ => CO2 + 2 Hydroxy 3 oxopropanoate | cytosol | 4.1.1.47 | EQZ20_RS02785 | -
Gluconokinase | ATP + D Gluconate => 6-Phospho-D-gluconate + ADP + H+ | cytosol | 2.7.1.12 | gntK | -
Inositol catabolic reactions  lumped | ATP + 2-Inosose => ADP + Dihydroxyacetone phosphate + 2 H+ + Malonate semialdehyde | cytosol | - | fba and iolE and iolD and iolC and iolB | -
Alpha N arabinofuranosidase | 3 H2O + Alpha L Arabinan => 3 L-Arabinose | extracellular space | - | arfA | -
Methyl cis aconitase | 2-Methylcitrate <=> Methylisocitrate | cytosol | - | WP_046129391.1 | -
Maltodextrin glucosidase  dextrin | 2 H2O + Dextrin => 2 D-Glucose | cytosol | - | EQZ20_RS03910 | -
B phosphoglucomutase | Beta D glucose 6 phosphate <=> Beta D Glucose 1 phosphate | cytosol | 5.4.2.6 | pgmB | -
Salicin 6 phosphate glucohydrolase | H2O + Salicin 6-phosphate => D-Glucose 6-phosphate + 2 Hydroxymethyl phenol | cytosol | 3.2.1.86 | licH or bglA | -
Succinate dehydrogenase | FADH2 [cytosol] + 2 H+ [extracellular space] + Menaquinone 7 [cytosol] => FAD [cytosol] + 2 H+ [cytosol] + Menaquinol 7 [cytosol] | several | - | EQZ20_RS16945 and sdhA and sdhB | -
Tartrate decarboxylase | H+ + L-tartrate => CO2 + (R)-Glycerate | cytosol | 4.1.1.73 | EQZ20_RS21570 | -

Subsystem: Carbohydrates and related molecules